Selenocysteinyl-tRNA(Sec) biosynthesis in Methanocaldococcus vulcanius M7

Class: Aminoacyl-tRNA biosynthesis. Proteins placed by automatic annotation (unreviewed entries).

Sub-pathway: L-seryl-tRNA(Sec) from L-serine and tRNA(Sec)
Step 1 of 1: serine--tRNA ligase (EC 6.1.1.11). Genes: serS (Metvu_1387, C9RI38)
  tRNA(Ser) + L-serine + ATP = L-seryl-tRNA(Ser) + AMP + diphosphate + H(+) [RHEA:12292]
  tRNA(Sec) + L-serine + ATP = L-seryl-tRNA(Sec) + AMP + diphosphate + H(+) [RHEA:42580]

Sub-pathway: selenocysteinyl-tRNA(Sec) from L-seryl-tRNA(Sec) (archaeal/eukaryal route)
Step 2 of 2: O-phospho-L-seryl-tRNA(Sec):L-selenocysteinyl-tRNA synthase (EC 2.9.1.2). Genes: Metvu_0458 (C9RFG5)
  O-phospho-L-seryl-tRNA(Sec) + selenophosphate + H2O = L-selenocysteinyl-tRNA(Sec) + 2 phosphate [RHEA:25041]
